MapMan bin: DNA damage response > base excision repair (BER) > methyladenine-DNA glycosylase (MAG)
Species: Zoysia japonica ssp. nagirizaki
Database: MapMan bin assignment (PLAZA 5.0)
Identifier: 14.5.3
Parent bin: DNA damage response > base excision repair (BER)

Genes assigned to this bin (1):
- Zjn_sc00066.1.g03100.1.sm.mk
